Peroxisome in Saccharomyces eubayanus
Subsystem of ecModel_batch_improved (Yeast-Species-GEMs, ec_Saccharomyces_eubayanus_GEM), a genome-scale metabolic model of Saccharomyces eubayanus. It holds 125 reactions and 22 genes.

reaction | equation | compartment | EC | gene rule | PMID
acetyl-CoA C-acyltransferase (palmitoyl-CoA) | 3-oxooctadecanoyl-CoA + CoA -> acetyl-CoA + palmitoyl-CoA | peroxisome | 2.3.1.16 | A0A0L8RH01_SACEU | -
carnitine O-acetyltransferase | (R)-carnitine + acetyl-CoA -> CoA + O-acetylcarnitine | peroxisome | 2.3.1.7 | A0A0L8RCX7_SACEU | -
acyl-CoA oxidase (hexadecanoyl-CoA) | oxygen + palmitoyl-CoA -> hexadec-2-enoyl-CoA + hydrogen peroxide | peroxisome | 1.3.3.6 | A0A0L8RJI5_SACEU | -
fatty-acid--CoA ligase (hexadecanoate) (reversible) | AMP + diphosphate + palmitoyl-CoA -> ATP + CoA + palmitate | peroxisome | 6.2.1.3 | A0A0L8RKI1_SACEU | -
fatty-acid--CoA ligase (hexadecanoate) | ATP + CoA + palmitate -> AMP + diphosphate + palmitoyl-CoA | peroxisome | 6.2.1.3 | A0A0L8RKI1_SACEU | -
acetyl-CoA C-acyltransferase (tetracosanoyl-CoA) | 3-oxohexacosanoyl-CoA + CoA -> acetyl-CoA + tetracosanoyl-CoA | peroxisome | 2.3.1.16 | A0A0L8RH01_SACEU | -
acyl-CoA oxidase (tetracosanoyl-CoA) | oxygen + tetracosanoyl-CoA -> hydrogen peroxide + trans-tetracos-2-enoyl-CoA | peroxisome | 1.3.3.6 | A0A0L8RJI5_SACEU | -
acetyl-CoA C-acyltransferase (myristoyl-CoA) | 3-oxopalmitoyl-CoA + CoA -> acetyl-CoA + myristoyl-CoA | peroxisome | 2.3.1.16 | A0A0L8RH01_SACEU | -
acyl-CoA oxidase (tetradecanoyl-CoA) | myristoyl-CoA + oxygen -> hydrogen peroxide + trans-tetradec-2-enoyl-CoA | peroxisome | 1.3.3.6 | A0A0L8RJI5_SACEU | -
fatty-acid--CoA ligase (tetradecanoate) (reversible) | AMP + diphosphate + myristoyl-CoA -> ATP + CoA + myristate | peroxisome | 6.2.1.3 | A0A0L8RKI1_SACEU | -
fatty-acid--CoA ligase (tetradecanoate) | ATP + CoA + myristate -> AMP + diphosphate + myristoyl-CoA | peroxisome | 6.2.1.3 | A0A0L8RKI1_SACEU | -
acetyl-CoA C-acyltransferase (lauroyl-CoA) | 3-oxotetradecanoyl-CoA + CoA -> acetyl-CoA + lauroyl-CoA | peroxisome | 2.3.1.16 | A0A0L8RH01_SACEU | -
acyl-CoA oxidase (dodecanoyl-CoA) | lauroyl-CoA + oxygen -> hydrogen peroxide + trans-dodec-2-enoyl-CoA | peroxisome | 1.3.3.6 | A0A0L8RJI5_SACEU | -
fatty-acid--CoA ligase (dodecanoate) (reversible) | AMP + diphosphate + lauroyl-CoA -> ATP + CoA + laurate | peroxisome | 6.2.1.3 | A0A0L8RKI1_SACEU | -
fatty-acid--CoA ligase (dodecanoate) | ATP + CoA + laurate -> AMP + diphosphate + lauroyl-CoA | peroxisome | 6.2.1.3 | A0A0L8RKI1_SACEU | -
acetyl-CoA C-acyltransferase (octanoyl-CoA) | 3-oxodecanoyl-CoA + CoA -> acetyl-CoA + octanoyl-CoA | peroxisome | 2.3.1.16 | A0A0L8RH01_SACEU | -
acyl-CoA oxidase (octanoyl-CoA) | octanoyl-CoA + oxygen -> hydrogen peroxide + trans-oct-2-enoyl-CoA | peroxisome | 1.3.3.6 | A0A0L8RJI5_SACEU | -
fatty-acid--CoA ligase (octanoate) (reversible) | AMP + diphosphate + octanoyl-CoA -> ATP + CoA + octanoate | peroxisome | 6.2.1.3 | A0A0L8RKI1_SACEU | -
fatty-acid--CoA ligase (octanoate) | ATP + CoA + octanoate -> AMP + diphosphate + octanoyl-CoA | peroxisome | 6.2.1.3 | A0A0L8RKI1_SACEU | -
acetyl-CoA C-acyltransferase (decanoyl-CoA) | 3-oxolauroyl-CoA + CoA -> acetyl-CoA + decanoyl-CoA | peroxisome | 2.3.1.16 | A0A0L8RH01_SACEU | -
acyl-CoA oxidase (decanoyl-CoA) | decanoyl-CoA + oxygen -> hydrogen peroxide + trans-dec-2-enoyl-CoA | peroxisome | 1.3.3.6 | A0A0L8RJI5_SACEU | -
fatty-acid--CoA ligase (decanoate) (reversible) | AMP + decanoyl-CoA + diphosphate -> ATP + CoA + decanoate | peroxisome | 6.2.1.3 | A0A0L8RKI1_SACEU | -
fatty-acid--CoA ligase (decanoate) | ATP + CoA + decanoate -> AMP + decanoyl-CoA + diphosphate | peroxisome | 6.2.1.3 | A0A0L8RKI1_SACEU | -
alanine glyoxylate aminotransferase | glyoxylate + L-alanine -> L-glycine + pyruvate | cytoplasm | 2.6.1.44 | A0A0L8RKW9_SACEU | -
carnitine O-acetyltransferase | (R)-carnitine + acetyl-CoA -> CoA + O-acetylcarnitine | cytoplasm | 2.3.1.7 | A0A0L8RLW7_SACEU or Saccharomyces_eubayanus@Seq_2431 or A0A0L8RLD2_SACEU | -
carnitine O-acetyltransferase | CoA + O-acetylcarnitine -> (R)-carnitine + acetyl-CoA | mitochondrion | 2.3.1.7 | A0A0L8RCX7_SACEU | -
NAD diphosphatase | H2O + NAD -> AMP + 2 H+ + NMN | peroxisome | 3.6.1.22 | A0A0L8RJC9_SACEU | -
acetyl-CoA C-acyltransferase (acetyl-CoA) | CoA + acetoacetyl-CoA -> 2 acetyl-CoA | peroxisome | 2.3.1.16 | A0A0L8RH01_SACEU | -
acetyl-CoA C-acyltransferase (butanoyl-CoA) | CoA + 3-oxohexanoyl-CoA -> acetyl-CoA + butanoyl-CoA | peroxisome | 2.3.1.16 | A0A0L8RH01_SACEU | -
acyl-CoA oxidase (butanoyl-CoA) | oxygen + butanoyl-CoA -> hydrogen peroxide + but-2-enoyl-CoA | peroxisome | 1.3.3.6 | A0A0L8RJI5_SACEU | -
acetyl-CoA C-acyltransferase (hexanoyl-CoA) | CoA + 3-oxooctanoyl-CoA -> acetyl-CoA + hexanoyl-CoA | peroxisome | 2.3.1.16 | A0A0L8RH01_SACEU | -
acyl-CoA oxidase (hexanoyl-CoA) | oxygen + hexanoyl-CoA -> hydrogen peroxide + trans-hex-2-enoyl-CoA | peroxisome | 1.3.3.6 | A0A0L8RJI5_SACEU | -
acetyl-CoA C-acyltransferase (stearoyl-CoA) | CoA + 3-oxoicosanoyl-CoA -> acetyl-CoA + stearoyl-CoA | peroxisome | 2.3.1.16 | A0A0L8RH01_SACEU | -
acyl-CoA oxidase (octadecanoyl-CoA) | oxygen + stearoyl-CoA -> hydrogen peroxide + trans-octadec-2-enoyl-CoA | peroxisome | 1.3.3.6 | A0A0L8RJI5_SACEU | -
fatty-acid--CoA ligase (octadecanoate), peroxisome (reversible) | AMP + diphosphate + stearoyl-CoA -> ATP + CoA + stearate | peroxisome | 6.2.1.3 | A0A0L8RKI1_SACEU | -
fatty-acid--CoA ligase (octadecanoate), peroxisome | ATP + CoA + stearate -> AMP + diphosphate + stearoyl-CoA | peroxisome | 6.2.1.3 | A0A0L8RKI1_SACEU | -
acetyl-CoA C-acyltransferase (icosanoyl-CoA) | CoA + 3-oxodocosanoyl-CoA -> acetyl-CoA + icosanoyl-CoA | peroxisome | 2.3.1.16 | A0A0L8RH01_SACEU | -
acyl-CoA oxidase (icosanoyl-CoA) | oxygen + icosanoyl-CoA -> hydrogen peroxide + trans-icos-2-enoyl-CoA | peroxisome | 1.3.3.6 | A0A0L8RJI5_SACEU | -
acetyl-CoA C-acyltransferase (docosanoyl-CoA) | CoA + 3-oxotetracosanoyl-CoA -> acetyl-CoA + docosanoyl-CoA | peroxisome | 2.3.1.16 | A0A0L8RH01_SACEU | -
acyl-CoA oxidase (docosanoyl-CoA) | oxygen + docosanoyl-CoA -> hydrogen peroxide + trans-docos-2-enoyl-CoA | peroxisome | 1.3.3.6 | A0A0L8RJI5_SACEU | -
acetyl-CoA C-acyltransferase (cis-tetradec-7-enoyl-CoA) | CoA + 3-oxo-cis-hexadec-9-enoyl-CoA -> acetyl-CoA + cis-tetradec-7-enoyl-CoA | peroxisome | 2.3.1.16 | A0A0L8RH01_SACEU | -
acyl-CoA oxidase (cis-tetradec-7-enoyl-CoA) | oxygen + cis-tetradec-7-enoyl-CoA -> hydrogen peroxide + trans-2,cis-7-tetradecadienoyl-CoA | peroxisome | 1.3.3.6 | A0A0L8RJI5_SACEU | -
acetyl-CoA C-acyltransferase (cis-dodec-5-enoyl-CoA) | CoA + 3-oxo-cis-tetradec-7-enoyl-CoA -> acetyl-CoA + cis-dodec-5-enoyl-CoA | peroxisome | 2.3.1.16 | A0A0L8RH01_SACEU | -
acyl-CoA oxidase (cis-dodec-5-enoyl-CoA) | oxygen + cis-dodec-5-enoyl-CoA -> hydrogen peroxide + trans-2,cis-5-dodecadienoyl-CoA | peroxisome | 1.3.3.6 | A0A0L8RJI5_SACEU | -
delta3,delta2-enoyl-CoA isomerase (trans-2,cis-5-dodecadienoyl-CoA) | trans-2,cis-5-dodecadienoyl-CoA -> trans-3,cis-5-dodecadienoyl-CoA | peroxisome | 5.3.3.8 | A0A0L8RBW4_SACEU or A0A0L8REU7_SACEU | -
acetyl-CoA C-acyltransferase (cis-dec-3-enoyl-CoA) | CoA + 3-oxo-cis-dodec-5-enoyl-CoA -> acetyl-CoA + cis-dec-3-enoyl-CoA | peroxisome | 2.3.1.16 | A0A0L8RH01_SACEU | -
delta3,delta2-enoyl-CoA isomerase (cis-dec-3-enoyl-CoA) | cis-dec-3-enoyl-CoA -> trans-dec-2-enoyl-CoA | peroxisome | 5.3.3.8 | A0A0L8RBW4_SACEU or A0A0L8REU7_SACEU | -
acetyl-CoA C-acyltransferase (cis-hexadec-7-enoyl-CoA) | CoA + 3-oxo-cis-octadec-9-enoyl-CoA -> acetyl-CoA + cis-hexadec-7-enoyl-CoA | peroxisome | 2.3.1.16 | A0A0L8RH01_SACEU | -
acyl-CoA oxidase (cis-hexadec-7-enoyl-CoA) | oxygen + cis-hexadec-7-enoyl-CoA -> hydrogen peroxide + trans-2,cis-7-hexadecadienoyl-CoA | peroxisome | 1.3.3.6 | A0A0L8RJI5_SACEU | -
acetyl-CoA C-acyltransferase (cis-tetradec-5-enoyl-CoA) | CoA + 3-oxo-cis-hexadec-7-enoyl-CoA -> acetyl-CoA + cis-tetradec-5-enoyl-CoA | peroxisome | 2.3.1.16 | A0A0L8RH01_SACEU | -
acyl-CoA oxidase (cis-tetradec-5-enoyl-CoA) | oxygen + cis-tetradec-5-enoyl-CoA -> hydrogen peroxide + trans-2,cis-5-tetradecadienoyl-CoA | peroxisome | 1.3.3.6 | A0A0L8RJI5_SACEU | -
delta3,delta2-enoyl-CoA isomerase (trans-2,cis-5-tetradecadienoyl-CoA) | trans-2,cis-5-tetradecadienoyl-CoA -> trans-3,cis-5-tetradecadienoyl-CoA | peroxisome | 5.3.3.8 | A0A0L8RBW4_SACEU or A0A0L8REU7_SACEU | -
acetyl-CoA C-acyltransferase (cis-dodec-3-enoyl-CoA) | CoA + 3-oxo-cis-tetradec-5-enoyl-CoA -> acetyl-CoA + cis-dodec-3-enoyl-CoA | peroxisome | 2.3.1.16 | A0A0L8RH01_SACEU | -
delta3,delta2-enoyl-CoA isomerase (cis-dodec-3-enoyl-CoA) | cis-dodec-3-enoyl-CoA -> trans-dodec-2-enoyl-CoA | peroxisome | 5.3.3.8 | A0A0L8RBW4_SACEU or A0A0L8REU7_SACEU | -
2,4-dienoyl-CoA reductase (trans-2,trans-4-dodecadienoyl-CoA) | H+ + NADPH + trans-2,trans-4-dodecadienoyl-CoA -> NADP(+) + trans-dodec-3-enoyl-CoA | peroxisome | 1.3.1.34 | A0A0L8RC01_SACEU | -
isocitrate dehydrogenase (NADP+), peroxisomal (arm) | isocitrate + NADP(+) -> pmet_r_0661 | peroxisome | - | A0A0L8RER2_SACEU or A0A0L8RD82_SACEU or A0A0L8RMC1_SACEU | -
isocitrate dehydrogenase (NADP+), peroxisomal (No1) | 4.7646e-06 prot_A0A0L8RER2 [cytoplasm] + pmet_r_0661 [peroxisome] -> 2-oxoglutarate [peroxisome] + CO2 [peroxisome] + NADPH [peroxisome] | several | - | A0A0L8RER2_SACEU | -
isocitrate dehydrogenase (NADP+), peroxisomal (No2) | 4.7646e-06 prot_A0A0L8RD82 [cytoplasm] + pmet_r_0661 [peroxisome] -> 2-oxoglutarate [peroxisome] + CO2 [peroxisome] + NADPH [peroxisome] | several | - | A0A0L8RD82_SACEU | -
isocitrate dehydrogenase (NADP+), peroxisomal (No3) | 4.7646e-06 prot_A0A0L8RMC1 [cytoplasm] + pmet_r_0661 [peroxisome] -> 2-oxoglutarate [peroxisome] + CO2 [peroxisome] + NADPH [peroxisome] | several | - | A0A0L8RMC1_SACEU | -
delta3,delta2-enoyl-CoA isomerase (trans-dodec-3-enoyl-CoA) | trans-dodec-3-enoyl-CoA -> trans-dodec-2-enoyl-CoA | peroxisome | 5.3.3.8 | A0A0L8RBW4_SACEU or A0A0L8REU7_SACEU | -
2,4-dienoyl-CoA reductase (trans-2,trans-4-tetradecadienoyl-CoA) | H+ + NADPH + trans-2,trans-4-tetradecadienoyl-CoA -> NADP(+) + trans-tetradec-3-enoyl-CoA | peroxisome | 1.3.1.34 | A0A0L8RC01_SACEU | -
delta3,delta2-enoyl-CoA isomerase (trans-tetradec-3-enoyl-CoA) | trans-tetradec-3-enoyl-CoA -> trans-tetradec-2-enoyl-CoA | peroxisome | 5.3.3.8 | A0A0L8RBW4_SACEU or A0A0L8REU7_SACEU | -
fatty acyl-CoA transport via ABC system (C12:0) | ATP [cytoplasm] + H2O [cytoplasm] + lauroyl-CoA [cytoplasm] -> ADP [cytoplasm] + H+ [cytoplasm] + lauroyl-CoA [peroxisome] + phosphate [cytoplasm] | several | - | A0A0L8RFD6_SACEU and A0A0L8RAG0_SACEU | -
fatty acyl-CoA transport via ABC system (C14:0) | ATP [cytoplasm] + H2O [cytoplasm] + myristoyl-CoA [cytoplasm] -> ADP [cytoplasm] + H+ [cytoplasm] + myristoyl-CoA [peroxisome] + phosphate [cytoplasm] | several | - | A0A0L8RFD6_SACEU and A0A0L8RAG0_SACEU | -
fatty acyl-CoA transport via ABC system (C16:0) | ATP [cytoplasm] + H2O [cytoplasm] + palmitoyl-CoA [cytoplasm] -> ADP [cytoplasm] + H+ [cytoplasm] + palmitoyl-CoA [peroxisome] + phosphate [cytoplasm] | several | - | A0A0L8RFD6_SACEU and A0A0L8RAG0_SACEU | -
fatty acyl-CoA transport via ABC system (C16:1) | ATP [cytoplasm] + H2O [cytoplasm] + palmitoleoyl-CoA(4-) [cytoplasm] -> ADP [cytoplasm] + H+ [cytoplasm] + phosphate [cytoplasm] + palmitoleoyl-CoA(4-) [peroxisome] | several | - | A0A0L8RFD6_SACEU and A0A0L8RAG0_SACEU | -
acyl-CoA oxidase (palmitoleoyl-CoA) | oxygen + palmitoleoyl-CoA(4-) -> hydrogen peroxide + trans-2,cis-9-hexadecadienoyl-CoA | peroxisome | 1.3.3.6 | A0A0L8RJI5_SACEU | -
fatty-acid--CoA ligase (hexadecenoate), peroxisome (reversible) | AMP + diphosphate + palmitoleoyl-CoA(4-) -> ATP + CoA + palmitoleate | peroxisome | 6.2.1.3 | A0A0L8RKI1_SACEU | -
fatty-acid--CoA ligase (hexadecenoate), peroxisome | ATP + CoA + palmitoleate -> AMP + diphosphate + palmitoleoyl-CoA(4-) | peroxisome | 6.2.1.3 | A0A0L8RKI1_SACEU | -
fatty acyl-CoA transport via ABC system (C18:0) | ATP [cytoplasm] + H2O [cytoplasm] + stearoyl-CoA [cytoplasm] -> ADP [cytoplasm] + H+ [cytoplasm] + phosphate [cytoplasm] + stearoyl-CoA [peroxisome] | several | - | A0A0L8RFD6_SACEU and A0A0L8RAG0_SACEU | -
fatty acyl-CoA transport via ABC system (C18:1) | ATP [cytoplasm] + H2O [cytoplasm] + oleoyl-CoA [cytoplasm] -> ADP [cytoplasm] + H+ [cytoplasm] + oleoyl-CoA [peroxisome] + phosphate [cytoplasm] | several | - | A0A0L8RFD6_SACEU and A0A0L8RAG0_SACEU | -
acyl-CoA oxidase (oleoyl-CoA) | oleoyl-CoA + oxygen -> hydrogen peroxide + trans-2,cis-9-octadecadienoyl-CoA | peroxisome | 1.3.3.6 | A0A0L8RJI5_SACEU | -
fatty-acid--CoA ligase (octadecenoate), peroxisome (reversible) | AMP + diphosphate + oleoyl-CoA -> ATP + CoA + oleate | peroxisome | 6.2.1.3 | A0A0L8RKI1_SACEU | -
fatty-acid--CoA ligase (octadecenoate), peroxisome | ATP + CoA + oleate -> AMP + diphosphate + oleoyl-CoA | peroxisome | 6.2.1.3 | A0A0L8RKI1_SACEU | -
fatty acyl-CoA transport via ABC system (C20:0) | ATP [cytoplasm] + H2O [cytoplasm] + icosanoyl-CoA [cytoplasm] -> ADP [cytoplasm] + H+ [cytoplasm] + phosphate [cytoplasm] + icosanoyl-CoA [peroxisome] | several | - | A0A0L8RFD6_SACEU and A0A0L8RAG0_SACEU | -
fatty acyl-CoA transport via ABC system (C22:0) | ATP [cytoplasm] + H2O [cytoplasm] + docosanoyl-CoA [cytoplasm] -> ADP [cytoplasm] + H+ [cytoplasm] + phosphate [cytoplasm] + docosanoyl-CoA [peroxisome] | several | - | A0A0L8RFD6_SACEU and A0A0L8RAG0_SACEU | -
fatty acyl-CoA transport via ABC system (C24:0) | ATP [cytoplasm] + H2O [cytoplasm] + tetracosanoyl-CoA [cytoplasm] -> ADP [cytoplasm] + H+ [cytoplasm] + phosphate [cytoplasm] + tetracosanoyl-CoA [peroxisome] | several | - | A0A0L8RFD6_SACEU and A0A0L8RAG0_SACEU | -
fatty acyl-CoA transport via ABC system (C26:0) | ATP [cytoplasm] + H2O [cytoplasm] + hexacosanoyl-CoA [cytoplasm] -> ADP [cytoplasm] + H+ [cytoplasm] + hexacosanoyl-CoA [peroxisome] + phosphate [cytoplasm] | several | - | A0A0L8RFD6_SACEU and A0A0L8RAG0_SACEU | -
acyl-CoA oxidase (hexacosanoyl-CoA) | hexacosanoyl-CoA + oxygen -> hydrogen peroxide + trans-hexacos-2-enoyl-CoA | peroxisome | 1.3.3.6 | A0A0L8RJI5_SACEU | -
catalase (No1) | 2 hydrogen peroxide + 2.2222e-09 prot_A0A0L8RK92 -> 2 H2O + oxygen | cytoplasm | - | A0A0L8RK92_SACEU | -
catalase (No1) | 2 hydrogen peroxide [peroxisome] + 2.2222e-09 prot_A0A0L8RPJ1 [cytoplasm] -> 2 H2O [peroxisome] + oxygen [peroxisome] | several | - | A0A0L8RPJ1_SACEU | -
isocitrate dehydrogenase (NADP) (arm) | isocitrate + NADP(+) -> pmet_r_0659 | cytoplasm | - | A0A0L8RER2_SACEU or A0A0L8RD82_SACEU or A0A0L8RMC1_SACEU | -
isocitrate dehydrogenase (NADP) (No1) | pmet_r_0659 + 4.7646e-06 prot_A0A0L8RER2 -> 2-oxoglutarate + CO2 + NADPH | cytoplasm | - | A0A0L8RER2_SACEU | -
isocitrate dehydrogenase (NADP) (No2) | pmet_r_0659 + 4.7646e-06 prot_A0A0L8RD82 -> 2-oxoglutarate + CO2 + NADPH | cytoplasm | - | A0A0L8RD82_SACEU | -
isocitrate dehydrogenase (NADP) (No3) | pmet_r_0659 + 4.7646e-06 prot_A0A0L8RMC1 -> 2-oxoglutarate + CO2 + NADPH | cytoplasm | - | A0A0L8RMC1_SACEU | -
mevalonate kinase (atp) (No1) | (R)-mevalonate + ATP + 1.2684e-05 prot_A0A0L8RDM3 -> (R)-5-phosphomevalonic acid + ADP + H+ | cytoplasm | - | A0A0L8RDM3_SACEU | -
mevalonate kinase (ctp) (No1) | (R)-mevalonate + CTP + 1.2684e-05 prot_A0A0L8RDM3 -> (R)-5-phosphomevalonic acid + CDP + H+ | cytoplasm | - | A0A0L8RDM3_SACEU | -
mevalonate kinase (gtp) (No1) | (R)-mevalonate + GTP + 1.2684e-05 prot_A0A0L8RDM3 -> (R)-5-phosphomevalonic acid + GDP + H+ | cytoplasm | - | A0A0L8RDM3_SACEU | -
mevalonate kinase (UTP) (No1) | (R)-mevalonate + UTP + 1.2684e-05 prot_A0A0L8RDM3 -> (R)-5-phosphomevalonic acid + H+ + UDP | cytoplasm | - | A0A0L8RDM3_SACEU | -
isocitrate dehydrogenase (arm) | isocitrate + NADP(+) -> pmet_r_2131 | mitochondrion | - | A0A0L8RER2_SACEU or A0A0L8RD82_SACEU or A0A0L8RMC1_SACEU | -
isocitrate dehydrogenase (No1) | 4.7646e-06 prot_A0A0L8RER2 [cytoplasm] + pmet_r_2131 [mitochondrion] -> 2-oxoglutarate [mitochondrion] + CO2 [mitochondrion] + NADPH [mitochondrion] | several | - | A0A0L8RER2_SACEU | -
isocitrate dehydrogenase (No2) | 4.7646e-06 prot_A0A0L8RD82 [cytoplasm] + pmet_r_2131 [mitochondrion] -> 2-oxoglutarate [mitochondrion] + CO2 [mitochondrion] + NADPH [mitochondrion] | several | - | A0A0L8RD82_SACEU | -
isocitrate dehydrogenase (No3) | 4.7646e-06 prot_A0A0L8RMC1 [cytoplasm] + pmet_r_2131 [mitochondrion] -> 2-oxoglutarate [mitochondrion] + CO2 [mitochondrion] + NADPH [mitochondrion] | several | - | A0A0L8RMC1_SACEU | -
fatty-acid--CoA ligase (dodecanoate), ER membrane | CoA + ATP + laurate -> lauroyl-CoA + AMP + diphosphate | endoplasmic reticulum membrane | 6.2.1.3 | A0A0L8REC8_SACEU or A0A0L8RBG6_SACEU | -
fatty-acid--CoA ligase (dodecanoate), ER membrane (reversible) | lauroyl-CoA + AMP + diphosphate -> CoA + ATP + laurate | endoplasmic reticulum membrane | 6.2.1.3 | A0A0L8REC8_SACEU or A0A0L8RBG6_SACEU | -
fatty-acid--CoA ligase (tetradecanoate), ER membrane | CoA + ATP + myristate -> myristoyl-CoA + AMP + diphosphate | endoplasmic reticulum membrane | 6.2.1.3 | A0A0L8REC8_SACEU or A0A0L8RBG6_SACEU | -
fatty-acid--CoA ligase (tetradecanoate), ER membrane (reversible) | myristoyl-CoA + AMP + diphosphate -> CoA + ATP + myristate | endoplasmic reticulum membrane | 6.2.1.3 | A0A0L8REC8_SACEU or A0A0L8RBG6_SACEU | -
fatty-acid--CoA ligase (hexadecanoate), ER membrane | CoA + ATP + palmitate -> palmitoyl-CoA + AMP + diphosphate | endoplasmic reticulum membrane | 6.2.1.3 | A0A0L8REC8_SACEU or A0A0L8RBG6_SACEU | -
fatty-acid--CoA ligase (hexadecanoate), ER membrane (reversible) | palmitoyl-CoA + AMP + diphosphate -> CoA + ATP + palmitate | endoplasmic reticulum membrane | 6.2.1.3 | A0A0L8REC8_SACEU or A0A0L8RBG6_SACEU | -
fatty-acid--CoA ligase (hexadecenoate), ER membrane | CoA + ATP + palmitoleate -> palmitoleoyl-CoA(4-) + AMP + diphosphate | endoplasmic reticulum membrane | 6.2.1.3 | A0A0L8REC8_SACEU or A0A0L8RBG6_SACEU | -
fatty-acid--CoA ligase (hexadecenoate), ER membrane (reversible) | palmitoleoyl-CoA(4-) + AMP + diphosphate -> CoA + ATP + palmitoleate | endoplasmic reticulum membrane | 6.2.1.3 | A0A0L8REC8_SACEU or A0A0L8RBG6_SACEU | -
fatty-acid--CoA ligase (octadecanoate), ER membrane | CoA + ATP + stearate -> stearoyl-CoA + AMP + diphosphate | endoplasmic reticulum membrane | 6.2.1.3 | A0A0L8REC8_SACEU or A0A0L8RBG6_SACEU | -
fatty-acid--CoA ligase (octadecanoate), ER membrane (reversible) | stearoyl-CoA + AMP + diphosphate -> CoA + ATP + stearate | endoplasmic reticulum membrane | 6.2.1.3 | A0A0L8REC8_SACEU or A0A0L8RBG6_SACEU | -
fatty-acid--CoA ligase (octadecenoate), ER membrane | CoA + ATP + oleate -> oleoyl-CoA + AMP + diphosphate | endoplasmic reticulum membrane | 6.2.1.3 | A0A0L8REC8_SACEU or A0A0L8RBG6_SACEU | -
fatty-acid--CoA ligase (octadecenoate), ER membrane (reversible) | oleoyl-CoA + AMP + diphosphate -> CoA + ATP + oleate | endoplasmic reticulum membrane | 6.2.1.3 | A0A0L8REC8_SACEU or A0A0L8RBG6_SACEU | -
fatty-acid--CoA ligase (dodecanoate), lipid particle | CoA + ATP + laurate -> diphosphate + AMP + lauroyl-CoA | lipid particle | 6.2.1.3 | A0A0L8REC8_SACEU or A0A0L8RBG6_SACEU | -
fatty-acid--CoA ligase (dodecanoate), lipid particle (reversible) | diphosphate + AMP + lauroyl-CoA -> CoA + ATP + laurate | lipid particle | 6.2.1.3 | A0A0L8REC8_SACEU or A0A0L8RBG6_SACEU | -
fatty-acid--CoA ligase (tetradecanoate), lipid particle | CoA + ATP + myristate -> diphosphate + AMP + myristoyl-CoA | lipid particle | 6.2.1.3 | A0A0L8REC8_SACEU or A0A0L8RBG6_SACEU | -
fatty-acid--CoA ligase (tetradecanoate), lipid particle (reversible) | diphosphate + AMP + myristoyl-CoA -> CoA + ATP + myristate | lipid particle | 6.2.1.3 | A0A0L8REC8_SACEU or A0A0L8RBG6_SACEU | -
fatty-acid--CoA ligase (hexadecanoate), lipid particle | CoA + ATP + palmitate -> diphosphate + AMP + palmitoyl-CoA | lipid particle | 6.2.1.3 | A0A0L8REC8_SACEU or A0A0L8RBG6_SACEU | -
fatty-acid--CoA ligase (hexadecanoate), lipid particle (reversible) | diphosphate + AMP + palmitoyl-CoA -> CoA + ATP + palmitate | lipid particle | 6.2.1.3 | A0A0L8REC8_SACEU or A0A0L8RBG6_SACEU | -
fatty-acid--CoA ligase (hexadecenoate), lipid particle | CoA + ATP + palmitoleate -> diphosphate + AMP + palmitoleoyl-CoA(4-) | lipid particle | 6.2.1.3 | A0A0L8REC8_SACEU or A0A0L8RBG6_SACEU | -
fatty-acid--CoA ligase (hexadecenoate), lipid particle (reversible) | diphosphate + AMP + palmitoleoyl-CoA(4-) -> CoA + ATP + palmitoleate | lipid particle | 6.2.1.3 | A0A0L8REC8_SACEU or A0A0L8RBG6_SACEU | -
fatty-acid--CoA ligase (octadecanoate), lipid particle | CoA + ATP + stearate -> diphosphate + AMP + stearoyl-CoA | lipid particle | 6.2.1.3 | A0A0L8REC8_SACEU or A0A0L8RBG6_SACEU | -
fatty-acid--CoA ligase (octadecanoate), lipid particle (reversible) | diphosphate + AMP + stearoyl-CoA -> CoA + ATP + stearate | lipid particle | 6.2.1.3 | A0A0L8REC8_SACEU or A0A0L8RBG6_SACEU | -
fatty-acid--CoA ligase (octadecenoate), lipid particle | CoA + ATP + oleate -> diphosphate + AMP + oleoyl-CoA | lipid particle | 6.2.1.3 | A0A0L8REC8_SACEU or A0A0L8RBG6_SACEU | -
fatty-acid--CoA ligase (octadecenoate), lipid particle (reversible) | diphosphate + AMP + oleoyl-CoA -> CoA + ATP + oleate | lipid particle | 6.2.1.3 | A0A0L8REC8_SACEU or A0A0L8RBG6_SACEU | -
fatty-acid--CoA ligase (arachidate), cell envelope | ATP + CoA + arachidate -> AMP + diphosphate + icosanoyl-CoA | cell envelope | 6.2.1.3 | A0A0L8REC8_SACEU or A0A0L8RBG6_SACEU | -
fatty-acid--CoA ligase (arachidate), cell envelope (reversible) | AMP + diphosphate + icosanoyl-CoA -> ATP + CoA + arachidate | cell envelope | 6.2.1.3 | A0A0L8REC8_SACEU or A0A0L8RBG6_SACEU | -
fatty-acid--CoA ligase (behenate), cell envelope | ATP + CoA + behenate -> AMP + diphosphate + docosanoyl-CoA | cell envelope | 6.2.1.3 | A0A0L8REC8_SACEU or A0A0L8RBG6_SACEU | -
fatty-acid--CoA ligase (behenate), cell envelope (reversible) | AMP + diphosphate + docosanoyl-CoA -> ATP + CoA + behenate | cell envelope | 6.2.1.3 | A0A0L8REC8_SACEU or A0A0L8RBG6_SACEU | -
fatty-acid--CoA ligase (lignoceric acid), cell envelope | ATP + CoA + lignoceric acid -> AMP + diphosphate + tetracosanoyl-CoA | cell envelope | 6.2.1.3 | A0A0L8REC8_SACEU or A0A0L8RBG6_SACEU | -
fatty-acid--CoA ligase (lignoceric acid), cell envelope (reversible) | AMP + diphosphate + tetracosanoyl-CoA -> ATP + CoA + lignoceric acid | cell envelope | 6.2.1.3 | A0A0L8REC8_SACEU or A0A0L8RBG6_SACEU | -
fatty-acid--CoA ligase (cerotic acid), cell envelope | ATP + CoA + cerotic acid -> AMP + diphosphate + hexacosanoyl-CoA | cell envelope | 6.2.1.3 | A0A0L8REC8_SACEU or A0A0L8RBG6_SACEU | -
fatty-acid--CoA ligase (cerotic acid), cell envelope (reversible) | AMP + diphosphate + hexacosanoyl-CoA -> ATP + CoA + cerotic acid | cell envelope | 6.2.1.3 | A0A0L8REC8_SACEU or A0A0L8RBG6_SACEU | -